Pathway: Flavonoid biosynthesis - Miscanthus floridulus
KEGG pathway mflo00941
Organism: Miscanthus floridulus (Eukaryotes > Plants > Monocots > Grass family)
Derived from the reference map by orthology, which does not show that the pathway is active here.
Class: Metabolism > Biosynthesis of other secondary metabolites

[Flavonoid biosynthesis, naringenin => pelargonidin (module M00138, complete in this genome)]
(1) Naringenin => Dihydrokaempferol. Naringenin + 2-Oxoglutarate + Oxygen <=> Dihydrokaempferol + Succinate + CO2 (R02444, EC 1.14.11.9). Catalysed by naringenin 3-dioxygenase: 136473396, 136493985, 136493986, 136493989, 136494229, 136494286, 136497056, 136497399, 136497660.
(2) Dihydrokaempferol => cis-3,4-Leucopelargonidin. cis-3,4-Leucopelargonidin + NADP+ <=> Dihydrokaempferol + NADPH + H+ (R03123, EC 1.1.1.219). Catalysed by bifunctional dihydroflavonol 4-reductase/flavanone 4-reductase: 136452553, 136458558, 136458559, 136531928, 136531932.
(3) cis-3,4-Leucopelargonidin => Pelargonidin. cis-3,4-Leucopelargonidin + 2-Oxoglutarate + Oxygen <=> Pelargonidin + Succinate + CO2 + 2 H2O (R04276, EC 1.14.20.4). Catalysed by anthocyanidin synthase: 136462414.

[Flavanone biosynthesis, p-coumaroyl-CoA => liquiritigenin (module M00940, partly present)]
(1) p-Coumaroyl-CoA => Isoliquiritigenin. p-Coumaroyl-CoA + 3 Malonyl-CoA + NADPH + H+ <=> Isoliquiritigenin + 4 CoA + 3 CO2 + NADP+ + H2O (R06568, EC 2.3.1.170). Catalysed by chalcone synthase: 136483857, 136483858, 136483859, 136483861, 136483924, 136483939, 136486877, 136486883, 136486885, 136530652, 136532309.
(2) Isoliquiritigenin <=> Liquiritigenin (R06556, EC 5.5.1.6). Catalysed by chalcone isomerase: 136479675, 136479985, 136482355, 136504941, 136508360, 136508473, 136537718, 136537732.

[Further reactions]
  Naringenin => Eriodictyol. Naringenin + [Reduced NADPH---hemoprotein reductase] + Oxygen <=> Eriodictyol + [Oxidized NADPH---hemoprotein reductase] + H2O (R02442, EC 1.14.14.81, 1.14.14.82). Catalysed by flavonoid 3'-monooxygenase: 136462318, 136463721, 136477613, 136477614, 136480697, 136512247, 136516893, 136517003, 136517739, 136525850; flavonoid 3',5'-hydroxylase: 136531843, 136544535, 136544543.
  Luteolin => Tricetin. Luteolin + [Reduced NADPH---hemoprotein reductase] + Oxygen <=> Tricetin + [Oxidized NADPH---hemoprotein reductase] + H2O (R10260, EC 1.14.14.81). Catalysed by flavonoid 3',5'-hydroxylase: 136531843, 136544535, 136544543.
  Eriodictyol => Taxifolin. Eriodictyol + 2-Oxoglutarate + Oxygen <=> Taxifolin + Succinate + CO2 (R03640, EC 1.14.11.9). Catalysed by naringenin 3-dioxygenase: 136473396, 136493985, 136493986, 136493989, 136494229, 136494286, 136497056, 136497399, 136497660.
  Taxifolin => Quercetin. Taxifolin + 2-Oxoglutarate + Oxygen <=> Quercetin + Succinate + CO2 + H2O (R02160, EC 1.14.20.6). Catalysed by flavonol synthase: 136451398, 136464571, 136508464.
  Quercetin => Myricetin. Quercetin + [Reduced NADPH---hemoprotein reductase] + Oxygen <=> Myricetin + [Oxidized NADPH---hemoprotein reductase] + H2O (R10258, EC 1.14.14.81). Catalysed by flavonoid 3',5'-hydroxylase: 136531843, 136544535, 136544543.
  Taxifolin => Leucocyanidin. Leucocyanidin + NADP+ <=> Taxifolin + NADPH + H+ (R03636, EC 1.1.1.219). Catalysed by bifunctional dihydroflavonol 4-reductase/flavanone 4-reductase: 136452553, 136458558, 136458559, 136531928, 136531932.
  Leucocyanidin => Cyanidin. Cyanidin + Succinate + CO2 + 2 H2O <=> Leucocyanidin + 2-Oxoglutarate + Oxygen + H+ (R05036, EC 1.14.20.4). Catalysed by anthocyanidin synthase: 136462414.
  Cyanidin => (-)-Epicatechin. (-)-Epicatechin + 2 NADP+ <=> Cyanidin + 2 NADPH + H+ (R06542, EC 1.3.1.77). Catalysed by anthocyanidin reductase: 136487559, 136491511, 136491512, 136491514, 136491516, 136491517, 136491518, 136497603, 136497604, 136497605, 136497608, 136497609, 136497611.
  Leucocyanidin => Taxifolin. Leucocyanidin + 2-Oxoglutarate + Oxygen <=> Taxifolin + Succinate + CO2 + H2O (R05723, EC 1.14.20.4). Catalysed by anthocyanidin synthase: 136462414.
  Taxifolin => Dihydromyricetin. Taxifolin + [Reduced NADPH---hemoprotein reductase] + Oxygen <=> Dihydromyricetin + [Oxidized NADPH---hemoprotein reductase] + H2O (R03639, EC 1.14.14.81). Catalysed by flavonoid 3',5'-hydroxylase: 136531843, 136544535, 136544543.
  Dihydromyricetin => Leucodelphinidin. Leucodelphinidin + NADP+ <=> Dihydromyricetin + NADPH + H+ (R05038, EC 1.1.1.219). Catalysed by bifunctional dihydroflavonol 4-reductase/flavanone 4-reductase: 136452553, 136458558, 136458559, 136531928, 136531932.
  Leucodelphinidin => Delphinidin. Delphinidin + Succinate + CO2 + 2 H2O <=> Leucodelphinidin + 2-Oxoglutarate + Oxygen + H+ (R05037, EC 1.14.20.4). Catalysed by anthocyanidin synthase: 136462414.
  Delphinidin => (-)-Epigallocatechin. (-)-Epigallocatechin + 2 NADP+ <=> Delphinidin + 2 NADPH + H+ (R06543, EC 1.3.1.77). Catalysed by anthocyanidin reductase: 136487559, 136491511, 136491512, 136491514, 136491516, 136491517, 136491518, 136497603, 136497604, 136497605, 136497608, 136497609, 136497611.
  Dihydromyricetin => Myricetin. Dihydromyricetin + 2-Oxoglutarate + Oxygen <=> Myricetin + Succinate + CO2 + H2O (R06539, EC 1.14.20.6). Catalysed by flavonol synthase: 136451398, 136464571, 136508464.
  Eriodictyol => Luteoforol. Luteoforol + NADP+ <=> Eriodictyol + NADPH + H+ (R04901, EC 1.1.1.234). Catalysed by bifunctional dihydroflavonol 4-reductase/flavanone 4-reductase: 136452553, 136458558, 136458559, 136531928, 136531932.
  Eriodictyol => Pentahydroxyflavanone. Eriodictyol + [Reduced NADPH---hemoprotein reductase] + Oxygen <=> Pentahydroxyflavanone + [Oxidized NADPH---hemoprotein reductase] + H2O (R04902, EC 1.14.14.81). Catalysed by flavonoid 3',5'-hydroxylase: 136531843, 136544535, 136544543.
  Pentahydroxyflavanone => Dihydromyricetin. Pentahydroxyflavanone + 2-Oxoglutarate + Oxygen <=> Dihydromyricetin + Succinate + CO2 (R05039, EC 1.14.11.9). Catalysed by naringenin 3-dioxygenase: 136473396, 136493985, 136493986, 136493989, 136494229, 136494286, 136497056, 136497399, 136497660.
  Eriodictyol => Luteolin. Eriodictyol + [Reduced NADPH---hemoprotein reductase] + Oxygen <=> Luteolin + [Oxidized NADPH---hemoprotein reductase] + 2 H2O (R12279, EC 1.14.19.76). Catalysed by flavone synthase II: 136492961.
  Apigenin => Luteolin. Apigenin + [Reduced NADPH---hemoprotein reductase] + Oxygen <=> Luteolin + [Oxidized NADPH---hemoprotein reductase] + H2O (R06537, EC 1.14.14.81, 1.14.14.82). Catalysed by flavonoid 3'-monooxygenase: 136462318, 136463721, 136477613, 136477614, 136480697, 136512247, 136516893, 136517003, 136517739, 136525850; flavonoid 3',5'-hydroxylase: 136531843, 136544535, 136544543.
  Naringenin => Apiforol. Naringenin + NADPH + H+ <=> Apiforol + NADP+ (R06610, EC 1.1.1.234). Catalysed by bifunctional dihydroflavonol 4-reductase/flavanone 4-reductase: 136452553, 136458558, 136458559, 136531928, 136531932.
  Naringenin => Sakuranetin. S-Adenosyl-L-methionine + Naringenin <=> S-Adenosyl-L-homocysteine + Sakuranetin (R09791, EC 2.1.1.232). Catalysed by naringenin 7-O-methyltransferase: 136467761.
  Naringenin => Apigenin. Naringenin + [Reduced NADPH---hemoprotein reductase] + Oxygen <=> Apigenin + [Oxidized NADPH---hemoprotein reductase] + 2 H2O (R12278, EC 1.14.19.76). Catalysed by flavone synthase II: 136492961.
  Dihydrokaempferol => Taxifolin. Dihydrokaempferol + [Reduced NADPH---hemoprotein reductase] + Oxygen <=> Taxifolin + [Oxidized NADPH---hemoprotein reductase] + H2O (R03124, EC 1.14.14.81, 1.14.14.82). Catalysed by flavonoid 3'-monooxygenase: 136462318, 136463721, 136477613, 136477614, 136480697, 136512247, 136516893, 136517003, 136517739, 136525850; flavonoid 3',5'-hydroxylase: 136531843, 136544535, 136544543.
  Dihydrokaempferol => Kaempferol. Dihydrokaempferol + 2-Oxoglutarate + Oxygen <=> Kaempferol + Succinate + CO2 + H2O (R03126, EC 1.14.20.6). Catalysed by flavonol synthase: 136451398, 136464571, 136508464.
  Kaempferol => Quercetin. Kaempferol + [Reduced NADPH---hemoprotein reductase] + Oxygen <=> Quercetin + [Oxidized NADPH---hemoprotein reductase] + H2O (R06538, EC 1.14.14.81, 1.14.14.82). Catalysed by flavonoid 3'-monooxygenase: 136462318, 136463721, 136477613, 136477614, 136480697, 136512247, 136516893, 136517003, 136517739, 136525850; flavonoid 3',5'-hydroxylase: 136531843, 136544535, 136544543.
  cis-3,4-Leucopelargonidin => Dihydrokaempferol. cis-3,4-Leucopelargonidin + 2-Oxoglutarate + Oxygen <=> Dihydrokaempferol + Succinate + CO2 + H2O (R06540, EC 1.14.20.4). Catalysed by anthocyanidin synthase: 136462414.
  Pelargonidin => (-)-Epiafzelechin. (-)-Epiafzelechin + 2 NADP+ <=> Pelargonidin + 2 NADPH + H+ (R06541, EC 1.3.1.77). Catalysed by anthocyanidin reductase: 136487559, 136491511, 136491512, 136491514, 136491516, 136491517, 136491518, 136497603, 136497604, 136497605, 136497608, 136497609, 136497611.
  p-Coumaroyl-CoA => Naringenin chalcone. p-Coumaroyl-CoA + 3 Malonyl-CoA <=> Naringenin chalcone + 4 CoA + 3 CO2 (R01613, EC 2.3.1.74). Catalysed by chalcone synthase: 136483857, 136483858, 136483859, 136483861, 136483924, 136483939, 136486877, 136486883, 136486885, 136530652, 136532309.
  Naringenin chalcone => Naringenin. Naringenin <=> Naringenin chalcone (R02446, EC 5.5.1.6). Catalysed by chalcone isomerase: 136479675, 136479985, 136482355, 136504941, 136508360, 136508473, 136537718, 136537732.
  p-Coumaroyl-CoA => 4-Coumaroylshikimate. p-Coumaroyl-CoA + Shikimate <=> CoA + 4-Coumaroylshikimate (R02416, EC 2.3.1.133). Catalysed by shikimate O-hydroxycinnamoyltransferase: 136451567, 136451691, 136457901, 136459181, 136461760, 136461766, 136464585, 136475308, 136500816, 136503691, 136505095, 136505934, 136507622, 136508811, 136521660, 136522403, 136522591, 136522961, 136526362, 136528660, 136529197, 136529387, 136529481, 136539627, 136541959, 136546259, 136548576, 136549853.
  4-Coumaroylshikimate => 5-O-Caffeoylshikimic acid. 4-Coumaroylshikimate + [Reduced NADPH---hemoprotein reductase] + Oxygen <=> 5-O-Caffeoylshikimic acid + [Oxidized NADPH---hemoprotein reductase] + H2O (R06582, EC 1.14.14.96). Catalysed by 5-O-(4-coumaroyl)-D-quinate 3'-monooxygenase: 136450522, 136459241, 136512680, 136512922, 136516417.
  5-O-Caffeoylshikimic acid => Caffeoyl-CoA. 5-O-Caffeoylshikimic acid + CoA <=> Caffeoyl-CoA + Shikimate (R07433, EC 2.3.1.133). Catalysed by shikimate O-hydroxycinnamoyltransferase: 136451567, 136451691, 136457901, 136459181, 136461760, 136461766, 136464585, 136475308, 136500816, 136503691, 136505095, 136505934, 136507622, 136508811, 136521660, 136522403, 136522591, 136522961, 136526362, 136528660, 136529197, 136529387, 136529481, 136539627, 136541959, 136546259, 136548576, 136549853.
  Caffeoyl-CoA => Feruloyl-CoA. S-Adenosyl-L-methionine + Caffeoyl-CoA <=> S-Adenosyl-L-homocysteine + Feruloyl-CoA (R01942, EC 2.1.1.104). Catalysed by caffeoyl-CoA O-methyltransferase: 136483659, 136520118, 136520193, 136527030, 136546452, 136551996, 136551999.
  Feruloyl-CoA => Homoeriodictyol chalcone. Feruloyl-CoA + 3 Malonyl-CoA <=> Homoeriodictyol chalcone + 4 CoA + 3 CO2 (R07989, EC 2.3.1.74). Catalysed by chalcone synthase: 136483857, 136483858, 136483859, 136483861, 136483924, 136483939, 136486877, 136486883, 136486885, 136530652, 136532309.
  Caffeoyl-CoA => Eriodictyol chalcone. Caffeoyl-CoA + 3 Malonyl-CoA <=> Eriodictyol chalcone + 4 CoA + 3 CO2 (R07988, EC 2.3.1.74). Catalysed by chalcone synthase: 136483857, 136483858, 136483859, 136483861, 136483924, 136483939, 136486877, 136486883, 136486885, 136530652, 136532309.
  p-Coumaroyl-CoA => p-Coumaroyl quinic acid. p-Coumaroyl-CoA + Quinate <=> CoA + p-Coumaroyl quinic acid (R07432, EC 2.3.1.133). Catalysed by shikimate O-hydroxycinnamoyltransferase: 136451567, 136451691, 136457901, 136459181, 136461760, 136461766, 136464585, 136475308, 136500816, 136503691, 136505095, 136505934, 136507622, 136508811, 136521660, 136522403, 136522591, 136522961, 136526362, 136528660, 136529197, 136529387, 136529481, 136539627, 136541959, 136546259, 136548576, 136549853.
  p-Coumaroyl quinic acid => Chlorogenate. p-Coumaroyl quinic acid + [Reduced NADPH---hemoprotein reductase] + Oxygen <=> Chlorogenate + [Oxidized NADPH---hemoprotein reductase] + H2O (R04342, EC 1.14.14.96). Catalysed by 5-O-(4-coumaroyl)-D-quinate 3'-monooxygenase: 136450522, 136459241, 136512680, 136512922, 136516417.
  Chlorogenate => Caffeoyl-CoA. Caffeoyl-CoA + Quinate <=> CoA + Chlorogenate (R01945, EC 2.3.1.133). Catalysed by shikimate O-hydroxycinnamoyltransferase: 136451567, 136451691, 136457901, 136459181, 136461760, 136461766, 136464585, 136475308, 136500816, 136503691, 136505095, 136505934, 136507622, 136508811, 136521660, 136522403, 136522591, 136522961, 136526362, 136528660, 136529197, 136529387, 136529481, 136539627, 136541959, 136546259, 136548576, 136549853.
  Dihydro-4-coumaroyl-CoA => Phloretin. Dihydro-4-coumaroyl-CoA + 3 Malonyl-CoA <=> Phloretin + 4 CoA + 3 CO2 (R12117, EC 2.3.1.74). Catalysed by chalcone synthase: 136483857, 136483858, 136483859, 136483861, 136483924, 136483939, 136486877, 136486883, 136486885, 136530652, 136532309.
  Butein <=> Butin (R07995, EC 5.5.1.6). Catalysed by chalcone isomerase: 136479675, 136479985, 136482355, 136504941, 136508360, 136508473, 136537718, 136537732.
  Butin => Fustin. Butin + 2-Oxoglutarate + Oxygen <=> Fustin + Succinate + CO2 (R07997, EC 1.14.11.9). Catalysed by naringenin 3-dioxygenase: 136473396, 136493985, 136493986, 136493989, 136494229, 136494286, 136497056, 136497399, 136497660.
  Fustin => Fisetinidol-4beta-ol. Fisetinidol-4beta-ol + NADP+ <=> Fustin + NADPH + H+ (R07999, EC 1.1.1.219). Catalysed by bifunctional dihydroflavonol 4-reductase/flavanone 4-reductase: 136452553, 136458558, 136458559, 136531928, 136531932.
  Liquiritigenin => Garbanzol. Liquiritigenin + 2-Oxoglutarate + Oxygen <=> Garbanzol + Succinate + CO2 (R07996, EC 1.14.11.9). Catalysed by naringenin 3-dioxygenase: 136473396, 136493985, 136493986, 136493989, 136494229, 136494286, 136497056, 136497399, 136497660.
  Garbanzol => 5-Deoxyleucopelargonidin. 5-Deoxyleucopelargonidin + NADP+ <=> Garbanzol + NADPH + H+ (R07998, EC 1.1.1.219). Catalysed by bifunctional dihydroflavonol 4-reductase/flavanone 4-reductase: 136452553, 136458558, 136458559, 136531928, 136531932.
  Garbanzol => Fustin. Garbanzol + [Reduced NADPH---hemoprotein reductase] + Oxygen <=> Fustin + [Oxidized NADPH---hemoprotein reductase] + H2O (R08032, EC 1.14.14.82). Catalysed by flavonoid 3'-monooxygenase: 136462318, 136463721, 136477613, 136477614, 136480697, 136512247, 136516893, 136517003, 136517739, 136525850.
  Liquiritigenin => Butin. Liquiritigenin + [Reduced NADPH---hemoprotein reductase] + Oxygen <=> Butin + [Oxidized NADPH---hemoprotein reductase] + H2O (R08002, EC 1.14.14.82). Catalysed by flavonoid 3'-monooxygenase: 136462318, 136463721, 136477613, 136477614, 136480697, 136512247, 136516893, 136517003, 136517739, 136525850.
  Cinnamoyl-CoA => Pinocembrin chalcone. Cinnamoyl-CoA + 3 Malonyl-CoA <=> Pinocembrin chalcone + 4 CoA + 3 CO2 (R07987, EC 2.3.1.74). Catalysed by chalcone synthase: 136483857, 136483858, 136483859, 136483861, 136483924, 136483939, 136486877, 136486883, 136486885, 136530652, 136532309.
  Pinocembrin chalcone <=> Pinocembrin (R07990, EC 5.5.1.6). Catalysed by chalcone isomerase: 136479675, 136479985, 136482355, 136504941, 136508360, 136508473, 136537718, 136537732.
  Pinocembrin => Pinobanksin. Pinocembrin + 2-Oxoglutarate + Oxygen <=> Pinobanksin + Succinate + CO2 (R07993, EC 1.14.11.9). Catalysed by naringenin 3-dioxygenase: 136473396, 136493985, 136493986, 136493989, 136494229, 136494286, 136497056, 136497399, 136497660.
  Pinobanksin => Galangin. Pinobanksin + 2-Oxoglutarate + Oxygen <=> Galangin + Succinate + CO2 + H2O (R08082, EC 1.14.20.6). Catalysed by flavonol synthase: 136451398, 136464571, 136508464.
  Cinnamoyl-CoA => p-Coumaroyl-CoA. Cinnamoyl-CoA + [Reduced NADPH---hemoprotein reductase] + Oxygen <=> p-Coumaroyl-CoA + [Oxidized NADPH---hemoprotein reductase] + H2O (R08815, EC 1.14.14.91). Catalysed by trans-cinnamate 4-monooxygenase: 136450501, 136456745, 136473569, 136473597, 136514903, 136530452, 136541715.

[Modules complete in this genome]
  Flavanone biosynthesis, phenylalanine => naringenin (M00137)
  Flavonoid biosynthesis, naringenin => pelargonidin (M00138)
